# Fluorobenzoate degradation - Amycolatopsis albispora
KEGG pathway aab00364
Organism: Amycolatopsis albispora (Prokaryotes > Bacteria > Actinomycetota > Amycolatopsis)
Genes are placed on KEGG's reference pathway by orthology. The organism may not use every step.
Class: Metabolism > Xenobiotics biodegradation and metabolism

[Reactions]
  3-Fluorocatechol => 2-Fluoro-cis,cis-muconate. 3-Fluorocatechol + Oxygen <=> 2-Fluoro-cis,cis-muconate (R08114, EC 1.13.11.1). Catalysed by catechol 1,2-dioxygenase: A4R43_02990.
  4-Fluorocatechol => 3-Fluoro-cis,cis-muconate. 4-Fluorocatechol + Oxygen <=> 3-Fluoro-cis,cis-muconate (R08115, EC 1.13.11.1). Catalysed by catechol 1,2-dioxygenase: A4R43_02990.
  3-Fluoro-cis,cis-muconate <=> 4-Fluoromuconolactone (R08116, EC 5.5.1.1). Catalysed by muconate cycloisomerase: A4R43_19000.
